A KEGG organism pathway
Organism: Lysobacter firmicutimachus (Prokaryotes > Bacteria > other Gammaproteobacteria > Lysobacter)
The steps and any description are KEGG's general ones. This genome's genes are matched to them by orthology.
Only part of this genome's gene assignments is listed here.

Reaction sequence 1 (genes listed for only part of it):
Step 1: D-Fructose 6-phosphate => D-Glucosamine 6-phosphate. Reaction R00768.
Step 2: D-Glucosamine 6-phosphate <=> alpha-D-Glucosamine 1-phosphate. Reaction R02060.
Step 3: alpha-D-Glucosamine 1-phosphate => N-Acetyl-alpha-D-glucosamine 1-phosphate. Acetyl-CoA + alpha-D-Glucosamine 1-phosphate <=> CoA + N-Acetyl-alpha-D-glucosamine 1-phosphate (R05332, EC 2.3.1.157). Catalysed by bifunctional UDP-N-acetylglucosamine pyrophosphorylase / glucosamine-1-phosphate N-acetyltransferase: glmU (ABU614_03060).
Step 4: N-Acetyl-alpha-D-glucosamine 1-phosphate => UDP-N-acetyl-alpha-D-glucosamine. UTP + N-Acetyl-alpha-D-glucosamine 1-phosphate <=> Diphosphate + UDP-N-acetyl-alpha-D-glucosamine (R00416, EC 2.7.7.23). Catalysed by bifunctional UDP-N-acetylglucosamine pyrophosphorylase / glucosamine-1-phosphate N-acetyltransferase: glmU.
Step 5: UDP-N-acetyl-alpha-D-glucosamine => UDP-N-acetyl-3-(1-carboxyvinyl)-D-glucosamine. Phosphoenolpyruvate + UDP-N-acetyl-alpha-D-glucosamine <=> UDP-N-acetyl-3-(1-carboxyvinyl)-D-glucosamine + Orthophosphate (R00660, EC 2.5.1.7). Catalysed by UDP-N-acetylglucosamine 1-carboxyvinyltransferase: murA (ABU614_22955).
Step 6: UDP-N-acetyl-3-(1-carboxyvinyl)-D-glucosamine => UDP-N-acetylmuramate. Reaction R03191 or R03192.

Further reactions:
* N-Acetyl-D-glucosamine 6-phosphate => D-Glucosamine 6-phosphate. N-Acetyl-D-glucosamine 6-phosphate + H2O <=> D-Glucosamine 6-phosphate + Acetate (R02059, EC 3.5.1.25). Catalysed by N-acetylglucosamine-6-phosphate deacetylase: nagA (ABU614_05285), nagA (ABU614_22600).
* Chitobiose => N-Acetyl-D-glucosamine. Chitobiose + H2O <=> 2 N-Acetyl-D-glucosamine (R00022, EC 3.2.1.52). Catalysed by beta-N-acetylhexosaminidase: nagZ (ABU614_14535).

The pathway described above: Amino sugar and nucleotide sugar metabolism - Lysobacter firmicutimachus
KEGG pathway lfh00520
Class: Metabolism > Glycan biosynthesis and metabolism

Modules complete in this genome:
* UDP-GlcNAc biosynthesis, prokaryotes, Fru-6P => UDP-GlcNAc (M00909)
* UDP-MurNAc biosynthesis, Fru-6P => UDP-MurNAc (M00995)
